Organism: Lachnellula willkommii. Proteins placed by automatic annotation (unreviewed entries).

Sub-pathway: S-adenosyl-L-methionine from L-methionine
Step 1 of 1: methionine adenosyltransferase (EC 2.5.1.6). Genes: eth-1 (LAWI1_G008104, A0A559M179)
  L-methionine + ATP + H2O = S-adenosyl-L-methionine + phosphate + diphosphate [RHEA:21080]

Pathway: S-adenosyl-L-methionine biosynthesis (amino-acid biosynthesis) in Lachnellula willkommii.
